Pathway: Base excision repair - Pyrobaculum aerophilum
KEGG pathway pai03410
Organism: Pyrobaculum aerophilum (Prokaryotes > Archaea > Thermoproteota > Pyrobaculum)
Derived from the reference map by orthology, which does not show that the pathway is active here.
Class: Genetic Information Processing > Replication and repair

Base excision repair (BER) is the predominant DNA damage repair pathway for the processing of small base lesions, derived from oxidation and alkylation damages. BER is normally defined as DNA repair initiated by lesion-specific DNA glycosylases and completed by either of the two sub-pathways: short-patch BER where only one nucleotide is replaced and long-patch BER where 2-13 nucleotides are replaced. Each sub-pathway of BER relies on the formation of protein complexes that assemble at the site of the DNA lesion and facilitate repair in a coordinated fashion. This process of complex formation appears to provide an increase in specificity and efficiency to the BER pathway, thereby facilitating the maintenance of genome integrity by preventing the accumulation of highly toxic repair intermediates.

Genes:
- PAE0880: DNA-(apurinic or apyrimidinic site) lyase (endonuclease III, PaNth) [K10773; EC 3.2.2.-, 4.2.99.18]
- PAE3199: U/G & T/G mismatch specific glycosylase (Pa-MIG) [K03575; EC 3.2.2.31]
- PAE0720: proliferating-cell nuclear antigen homolog (PCNA) [K04802]
- PAE3038: proliferating-cell nuclear antigen homolog (PCNA) [K04802]
- PAE0698: DNA endonuclease rad2 homolog [K04799; EC 3.1.-.-]
- PAE0833: DNA ligase [K10747; EC 6.5.1.1, 6.5.1.6, 6.5.1.7]
- PAE0651: uracil DNA glycosylase (Pa-UDGa) [K21929; EC 3.2.2.27]
- PAE1327: uracil-DNA glycosylase (Pa-UDGb) [K21929; EC 3.2.2.27]
- PAE3257: DNA-(apurinic or apyrimidinic site) lyase (endonuclease IV) [K01151; EC 3.1.21.2]
- PAE2792: conserved hypothetical protein part 1, authentic frameshift [K07462; EC 3.1.-.-]
